Glycine and Serine Metabolism in Paenibacillus naphthalenovorans 32O Y
Subsystem of EMBL GEMs Paenibacillus naphthalenovorans 32O Y, a genome-scale metabolic model of Paenibacillus naphthalenovorans 32O Y. It holds 7 reactions and 11 genes.
The model file names no subsystems; reactions are grouped by the subsystem or pathway that their identifiers have in BiGG, VMH, KEGG or MetaCyc, so a group may be only a fragment of its pathway.

- Nicotinamide adenine dinucleotide phosphate + D-Serine ⇌ 2-Aminomalonate semialdehyde + H+ + Nicotinamide adenine dinucleotide phosphate - reduced in the cytosol. D-serine dehydrogenase, encoded by WP_062410913.1.
- Nicotinamide adenine dinucleotide phosphate + L-Serine ⇌ 2-Aminomalonate semialdehyde + H+ + Nicotinamide adenine dinucleotide phosphate - reduced in the cytosol. L-serine dehydrogenase (EC 1.1.1.276), encoded by WP_062410913.1.
- L-Serine + 5,6,7,8-Tetrahydrofolate ⇌ Glycine + H2O + 5,10-Methylenetetrahydrofolate in the cytosol. Glycine hydroxymethyltransferase, reversible (EC 2.1.2.1), encoded by WP_062410172.1.
- ATP + (R)-Glycerate → D-Glycerate 2-phosphate + ADP + H+ in the cytosol. Glycerate kinase (EC 2.7.1.31), encoded by WP_062410825.1.
- 3-Phospho-D-glycerate + Nicotinamide adenine dinucleotide → 3-Phosphohydroxypyruvate + H+ + Nicotinamide adenine dinucleotide - reduced in the cytosol. Phosphoglycerate dehydrogenase (EC 1.1.1.95), encoded by WP_054817577.1 or WP_062408264.1 or WP_062408890.1 or WP_062409585.1 or WP_074727507.1.
- 3-Phosphohydroxypyruvate + L-Glutamate → 2-Oxoglutarate + O-Phospho-L-serine in the cytosol. Phosphoserine transaminase (EC 2.6.1.52), encoded by WP_062406793.1.
- Nicotinamide adenine dinucleotide + L-Threonine → L-2-Amino-3-oxobutanoate + H+ + Nicotinamide adenine dinucleotide - reduced in the cytosol. L-threonine dehydrogenase (EC 1.1.1.103), encoded by WP_054817439.1 or WP_062406857.1.